# Starch and sucrose metabolism - Candidatus Nitrosotenuis sp. DW1
KEGG pathway niu00500
Organism: Candidatus Nitrosotenuis sp. DW1 (Prokaryotes > Archaea > Nitrososphaerota > Nitrosotenuis)
Projected from a reference pathway through KEGG orthologs, so not all of it need apply to this organism.
Class: Metabolism > Carbohydrate metabolism

Reactions
- D-Glucose 1-phosphate => UDP-glucose. UTP + D-Glucose 1-phosphate <=> Diphosphate + UDP-glucose (R00289, EC 2.7.7.9). Catalysed by UTP--glucose-1-phosphate uridylyltransferase: DSQ19_09805.
- D-Glucose 1-phosphate <=> D-Glucose 6-phosphate (R08639, EC 5.4.2.2). Catalysed by phosphomannomutase / phosphoglucomutase: glmM (DSQ19_09020).
- D-Glucose 6-phosphate <=> D-Fructose 6-phosphate (R00771, EC 5.3.1.9). Catalysed by glucose/mannose-6-phosphate isomerase: DSQ19_01470.
- D-Fructose => D-Fructose 6-phosphate. ATP + D-Fructose <=> ADP + D-Fructose 6-phosphate (R00760, EC 2.7.1.4). Catalysed by fructokinase: DSQ19_01325.
